One subsystem of AGORA2 Porphyromonas uenonis DSM 23387, a genome-scale metabolic model of Porphyromonas uenonis DSM 23387, version 2.01: 9 reactions and 6 genes.
Reactions are grouped by the subsystem they have in other AGORA2 strains.

- 1-Pyrroline-4-hydroxy-2-carboxylate + H2O + H+ <-> 2,5-Dioxopentanoate + Ammonium in the cytoplasm. 1-Pyrroline-4-hydroxy-2-carboxylate aminohydrolase (decyclizing) (EC 3.5.4.22), encoded by g.242244.CDS.1403.
- N(2)-acetyl-L-ornithine + Carbamoyl phosphate -> N-Acetyl-L-citrulline + phosphate in the cytoplasm. N-acetylornithine carbamoyltransferase (EC 2.1.3.9), encoded by g.242244.CDS.1055.
- agmatinium(2+) + H2O -> N-Carbamoylputrescine + Ammonium in the cytoplasm. Agmantine deiminase (EC 3.5.3.12), encoded by g.242244.CDS.1708.
- H2O + 2 H+ + N-Carbamoylputrescine -> CO2 + Ammonium + Putrescine in the cytoplasm. N-Carbamoylputrescine amidase (EC 3.5.1.53), encoded by g.242244.CDS.1406.
- gamma-glutamyl-gamma-butyraldehyde + H2O + NADP+ <-> gamma-glutamyl-gamma aminobutyric acid + 2 H+ + NADPH in the cytoplasm. gamma-glutamyl-gamma aminobutyric acid dehydrogenase (EC 1.2.1.-), encoded by g.242244.CDS.728.
- gamma-glutamyl-gamma-butyraldehyde + H2O + NAD+ <-> gamma-glutamyl-gamma aminobutyric acid + 2 H+ + NADH in the cytoplasm. Gamma-glutamyl-gamma aminobutyric acid dehydrogenase, NAD (EC 1.2.1.-), encoded by g.242244.CDS.728.
- 5-Methylthioadenosine + H2O -> 5-Methylthio-D-ribose + Adenine in the cytoplasm. methylthioadenosine nucleosidase (EC 3.2.2.16), encoded by g.242244.CDS.459 and g.242244.CDS.459.
- H2O + N-succinyl-L-citrulline -> L-citrulline + H+ + Succinate in the cytoplasm. N-succinyl-L-citrulline desuccinylase (spontaneous), no gene assigned.
- Ornithine + Succinate -> H2O + N2-Succinyl-L-ornithine in the cytoplasm. putative succinylornthine synthesis (hypothetical reaction), no gene assigned.

Subsystem: Arginine and proline metabolism